Gluconeogenesis in Aurantibacillus circumpalustris Swamp196

Genome GCF_029625215.1 (Bacteroidota); 4 of 6 orthologous groups present.

- PpsA, Phosphoenolpyruvate synthase/pyruvate phosphate dikinase (COG0574; EC 2.7.9.1;EC 2.7.9.2): P2086_RS15490 (WP_317897661.1, 790 aa)
- PckA, Phosphoenolpyruvate carboxykinase, ATP-dependent (COG1866; EC 4.1.1.49): P2086_RS18955 (WP_317898343.1, 537 aa)
- Fbp, Fructose-1,6-bisphosphatase (COG0158; EC 3.1.3.11): P2086_RS10370 (WP_317896670.1, 337 aa)
- SuhB, Archaeal fructose-1,6-bisphosphatase (COG0483; EC 3.1.3.11): P2086_RS18810 (WP_317898315.1, 261 aa)
Not found in this genome: PckG (COG1274), FbpC (COG3855)
